Coenzyme F420 biosynthesis in Micromonospora echinaurantiaca

Class: Cofactor biosynthesis. Proteins placed by automatic annotation (unreviewed entries).

Member: phosphoenolpyruvate guanylyltransferase (EC 2.7.7.105). Genes: fbiD (GA0070609_4514, A0A1C5JJ58)
  phosphoenolpyruvate + GTP + H(+) = enolpyruvoyl-2-diphospho-5'-guanosine + diphosphate [RHEA:30519]
